Pathway: Arginine biosynthesis - Evansella cellulosilytica
KEGG pathway bco00220
Organism: Evansella cellulosilytica (Prokaryotes > Bacteria > Bacilli > Evansella)
The steps and any description are KEGG's general ones. This genome's genes are matched to them by orthology.
Class: Metabolism > Amino acid metabolism

Ornithine biosynthesis, glutamate => ornithine (module M00028, complete in this genome):
(1) L-Glutamate => N-Acetyl-L-glutamate. Acetyl-CoA + L-Glutamate <=> CoA + N-Acetyl-L-glutamate (R00259, EC 2.3.1.1). Catalysed by glutamate N-acetyltransferase / amino-acid N-acetyltransferase: Bcell_4204.
(2) N-Acetyl-L-glutamate => N-Acetyl-L-glutamate 5-phosphate. ATP + N-Acetyl-L-glutamate <=> ADP + N-Acetyl-L-glutamate 5-phosphate (R02649, EC 2.7.2.8). Catalysed by acetylglutamate kinase: Bcell_4203.
(3) N-Acetyl-L-glutamate 5-phosphate => N-Acetyl-L-glutamate 5-semialdehyde. N-Acetyl-L-glutamate 5-semialdehyde + Orthophosphate + NADP+ <=> N-Acetyl-L-glutamate 5-phosphate + NADPH + H+ (R03443, EC 1.2.1.38). Catalysed by N-acetyl-gamma-glutamyl-phosphate reductase: Bcell_4205.
(4) N-Acetyl-L-glutamate 5-semialdehyde => N-Acetylornithine. N-Acetylornithine + 2-Oxoglutarate <=> N-Acetyl-L-glutamate 5-semialdehyde + L-Glutamate (R02283, EC 2.6.1.11). Catalysed by acetylornithine/N-succinyldiaminopimelate aminotransferase: Bcell_4202.
(5) N-Acetylornithine <=> L-Ornithine. N-Acetylornithine + L-Glutamate <=> L-Ornithine + N-Acetyl-L-glutamate (R02282, EC 2.3.1.35). Catalysed by glutamate N-acetyltransferase / amino-acid N-acetyltransferase: Bcell_4204.

Arginine biosynthesis, ornithine => arginine (module M00844, complete in this genome):
(1) Carbamoyl phosphate + L-Ornithine => L-Citrulline. Carbamoyl phosphate + L-Ornithine <=> Orthophosphate + L-Citrulline (R01398, EC 2.1.3.3). Catalysed by ornithine carbamoyltransferase: Bcell_4199.
(2) L-Citrulline + L-Aspartate => N-(L-Arginino)succinate. ATP + L-Citrulline + L-Aspartate <=> AMP + Diphosphate + N-(L-Arginino)succinate (R01954, EC 6.3.4.5). Catalysed by argininosuccinate synthase: Bcell_4198.
(3) N-(L-Arginino)succinate => L-Arginine + Fumarate. N-(L-Arginino)succinate <=> Fumarate + L-Arginine (R01086, EC 4.3.2.1). Catalysed by argininosuccinate lyase: Bcell_4197.

Ornithine-ammonia cycle (module M00978, partly present):
(1) Ammonia => L-Glutamine. ATP + L-Glutamate + Ammonia <=> ADP + Orthophosphate + L-Glutamine (R00253, EC 6.3.1.2). Catalysed by glutamine synthetase: Bcell_2407, Bcell_2796.
(2) L-Glutamine => Carbamoyl phosphate. 2 ATP + L-Glutamine + HCO3- + H2O <=> 2 ADP + Orthophosphate + L-Glutamate + Carbamoyl phosphate (R00575, EC 6.3.5.5). Catalysed by carbamoyl-phosphate synthase large subunit: Bcell_3608, Bcell_2567, Bcell_4200; carbamoyl-phosphate synthase small subunit: Bcell_2568, Bcell_4201.
(3) Carbamoyl phosphate => L-Citrulline. Reaction R01398 (Bcell_4199), as in step 1 of module M00844.
(4) L-Citrulline => N-(L-Arginino)succinate. Reaction R01954 (Bcell_4198), as in step 2 of module M00844.
(5) N-(L-Arginino)succinate => L-Arginine. Reaction R01086 (Bcell_4197), as in step 3 of module M00844.
(6) L-Arginine => CO2 + Ammonia. Reaction R13308. No gene is listed for this step.

Further reactions:
  L-Glutamate <=> Ammonia. L-Glutamate + NADP+ + H2O <=> 2-Oxoglutarate + Ammonia + NADPH + H+ (R00248, EC 1.4.1.4). Catalysed by glutamate dehydrogenase (NADP+): Bcell_2228.
  L-Arginine <=> L-Citrulline. L-Arginine + H2O <=> L-Citrulline + Ammonia (R00552, EC 3.5.3.6). Catalysed by arginine deiminase: Bcell_4186.
  L-Arginine <=> L-Citrulline. 2 L-Arginine + 3 Reduced flavodoxin + 4 Oxygen <=> 2 L-Citrulline + 2 Nitric oxide + 3 Oxidized flavodoxin + 4 H2O (R11711, EC 1.14.14.47). Catalysed by nitric-oxide synthase, bacterial: Bcell_0737.
  L-Glutamine => Ammonia. L-Glutamine + H2O <=> L-Glutamate + Ammonia (R00256, EC 3.5.1.2, 6.3.5.5). Catalysed by carbamoyl-phosphate synthase large subunit: Bcell_3608, Bcell_2567, Bcell_4200; carbamoyl-phosphate synthase small subunit: Bcell_2568, Bcell_4201; phosphoribosylformylglycinamidine synthase subunit PurQ / glutaminase: Bcell_0418.

Modules complete in this genome:
  Ornithine biosynthesis, glutamate => ornithine (M00028)
  Arginine biosynthesis, ornithine => arginine (M00844)
